IMP biosynthesis via de novo pathway in Cellulomonas humilata

Class: Purine metabolism. Proteins placed by automatic annotation (unreviewed entries).

Sub-pathway: IMP from 5-formamido-1-(5-phospho-D-ribosyl)imidazole-4-carboxamide
Step 1 of 1: IMP cyclohydrolase (EC 3.5.4.10); phosphoribosylaminoimidazolecarboxamide formyltransferase (EC 2.1.2.3). Genes: purH (HP550_13200, A0A7Y6A1Z2)
  IMP + H2O = 5-formamido-1-(5-phospho-D-ribosyl)imidazole-4-carboxamide [RHEA:18445]
  (6R)-10-formyltetrahydrofolate + 5-amino-1-(5-phospho-beta-D-ribosyl)imidazole-4-carboxamide = 5-formamido-1-(5-phospho-D-ribosyl)imidazole-4-carboxamide + (6S)-5,6,7,8-tetrahydrofolate [RHEA:22192]

Sub-pathway: N(1)-(5-phospho-D-ribosyl)glycinamide from 5-phospho-alpha-D-ribose 1-diphosphate
Step 1 of 2: amidophosphoribosyltransferase (EC 2.4.2.14). Genes: purF (HP550_03675, A0A7Y6DWJ7)
  5-phospho-beta-D-ribosylamine + L-glutamate + diphosphate = 5-phospho-alpha-D-ribose 1-diphosphate + L-glutamine + H2O [RHEA:14905]
Step 2 of 2: phosphoribosylamine--glycine ligase (EC 6.3.4.13). Genes: purD (HP550_00320, A0A7Y5ZY45)
  5-phospho-beta-D-ribosylamine + glycine + ATP = N(1)-(5-phospho-beta-D-ribosyl)glycinamide + ADP + phosphate + H(+) [RHEA:17453]

Sub-pathway: N(2)-formyl-N(1)-(5-phospho-D-ribosyl)glycinamide from N(1)-(5-phospho-D-ribosyl)glycinamide (10-formyl THF route)
Step 1 of 1: phosphoribosylglycinamide formyltransferase 1 (EC 2.1.2.2). Genes: purN (HP550_13195, A0A7Y6A1T5)
  N(1)-(5-phospho-beta-D-ribosyl)glycinamide + (6R)-10-formyltetrahydrofolate = N(2)-formyl-N(1)-(5-phospho-beta-D-ribosyl)glycinamide + (6S)-5,6,7,8-tetrahydrofolate + H(+) [RHEA:15053]

Sub-pathway: 5-amino-1-(5-phospho-D-ribosyl)imidazole from N(2)-formyl-N(1)-(5-phospho-D-ribosyl)glycinamide
Step 1 of 2: phosphoribosylformylglycinamidine synthase (EC 6.3.5.3). Genes: purL (HP550_03710, A0A7Y6A0G4), purS (HP550_03820, A0A7Y6DWY0)
  N(2)-formyl-N(1)-(5-phospho-beta-D-ribosyl)glycinamide + L-glutamine + ATP + H2O = 2-formamido-N(1)-(5-O-phospho-beta-D-ribosyl)acetamidine + L-glutamate + ADP + phosphate + H(+) [RHEA:17129]
Step 1 of 2: phosphoribosylformylglycinamidine synthase (EC 6.3.5.3); glutaminase (EC 3.5.1.2). Genes: purQ (HP550_03815, A0A7Y6DW91)
  N(2)-formyl-N(1)-(5-phospho-beta-D-ribosyl)glycinamide + L-glutamine + ATP + H2O = 2-formamido-N(1)-(5-O-phospho-beta-D-ribosyl)acetamidine + L-glutamate + ADP + phosphate + H(+) [RHEA:17129]
  L-glutamine + H2O = L-glutamate + NH4(+) [RHEA:15889]
Step 2 of 2: phosphoribosylformylglycinamidine cyclo-ligase (EC 6.3.3.1). Genes: purM (HP550_03670, A0A7Y6DWX0)
  2-formamido-N(1)-(5-O-phospho-beta-D-ribosyl)acetamidine + ATP = 5-amino-1-(5-phospho-beta-D-ribosyl)imidazole + ADP + phosphate + H(+) [RHEA:23032]

Sub-pathway: 5-amino-1-(5-phospho-D-ribosyl)imidazole-4-carboxylate from 5-amino-1-(5-phospho-D-ribosyl)imidazole (N5-CAIR route)
Step 1 of 2: 5-(carboxyamino)imidazole ribonucleotide synthase (EC 6.3.4.18). Genes: purK (HP550_02970, A0A7Y6DWG6)
  5-amino-1-(5-phospho-beta-D-ribosyl)imidazole + hydrogencarbonate + ATP = 5-carboxyamino-1-(5-phospho-D-ribosyl)imidazole + ADP + phosphate + 2 H(+) [RHEA:19317]
Step 2 of 2: 5-(carboxyamino)imidazole ribonucleotide mutase (EC 5.4.99.18). Genes: purE (HP550_02965, A0A7Y6DWS8)
  5-carboxyamino-1-(5-phospho-D-ribosyl)imidazole + H(+) = 5-amino-1-(5-phospho-D-ribosyl)imidazole-4-carboxylate [RHEA:13193]

Sub-pathway: 5-amino-1-(5-phospho-D-ribosyl)imidazole-4-carboxamide from 5-amino-1-(5-phospho-D-ribosyl)imidazole-4-carboxylate
Step 1 of 2: phosphoribosylaminoimidazolesuccinocarboxamide synthase (EC 6.3.2.6). Genes: purC (HP550_00310, A0A7Y5ZX20)
  5-amino-1-(5-phospho-D-ribosyl)imidazole-4-carboxylate + L-aspartate + ATP = (2S)-2-[5-amino-1-(5-phospho-beta-D-ribosyl)imidazole-4-carboxamido]succinate + ADP + phosphate + 2 H(+) [RHEA:22628]

Sub-pathway: formate from 10-formyl-5,6,7,8-tetrahydrofolate
Step 1 of 1: formyltetrahydrofolate deformylase (EC 3.5.1.10). Genes: purU (HP550_13330, A0A7Y6DY20)
  (6R)-10-formyltetrahydrofolate + H2O = (6S)-5,6,7,8-tetrahydrofolate + formate + H(+) [RHEA:19833]
